A KEGG organism pathway
Organism: Nannospalax galili (Upper Galilee mountains blind mole rat) (Eukaryotes > Animals > Mammals > Rodents)
Projected from a reference pathway through KEGG orthologs, so not all of it need apply to this organism.

Genes:
  Mta1 (103724400): metastasis associated 1 [K11660]
  103724511: mortality factor 4-like protein 1 [K11339]
  Dpf2 (103724981): double PHD fingers 2 [K13196]
  Kat5 (103724996): lysine acetyltransferase 5 [K11304; EC 2.3.1.48]
  Bicra (103725057): glioma tumor suppressor candidate region gene 1 [K25612]
  Cdk2ap2 (103725595): cyclin dependent kinase 2 associated protein 2 [K26455]
  Morf4l1 (103726017): mortality factor 4 like 1 [K11339]
  Yeats4 (103726235): YEATS domain containing 4 [K11341]
  Bcl7c (103726341): BCL tumor suppressor 7C [K25605]
  Srcap (103726347): Snf2 related CREBBP activator protein [K11661; EC 5.6.2.-]
  Ino80e (103726379): INO80 complex subunit E [K11669]
  Trrap (103726460): transformation/transcription domain associated protein [K08874]
  Gatad2a (103726836): GATA zinc finger domain containing 2A [K23194]
  Ino80b (103726995): INO80 complex subunit B [K11666]
  Epc2 (103727325): enhancer of polycomb homolog 2 [K11322]
  Chd4 (103727520): chromodomain helicase DNA binding protein 4 [K11643; EC 5.6.2.-]
  Yy1 (103727648): YY1 transcription factor [K09201]
  103727888: histone H2AX [K11251]
  103728040: histone H2A.Z [K11251]
  103728171: histone H2A-Bbd type 1-like [K11251]
  103728660: histone H2A type 1 [K11251]
  103728663: histone H2A type 1-H [K11251]
  103728667: histone H2A type 1 [K11251]
  103728668: histone H2A type 1-H [K11251]
  103728675: histone H2A type 1 [K11251]
  103728677: histone H2A type 1-like [K11251]
  103728721: bromodomain adjacent to zinc finger domain protein 2B [K26167]
  Smarca1 (103728745): SWI/SNF related, matrix associated, actin dependent regulator of chromatin, subfamily a, member 1 [K11727; EC 5.6.2.-]
  Phf6 (103728777): PHD finger protein 6 [K23310]
  103729053: histone H2A type 3 [K11251]
  Tfpt (103729673): TCF3 fusion partner [K11670]
  103729722: core histone macro-H2A.2 [K11251]
  Vps72 (103730073): vacuolar protein sorting 72 homolog [K11664]
  Brd7 (103730121): bromodomain containing 7 [K11723]
  Yy2 (103730147): YY2 transcription factor [K09201]
  Baz2a (103730214): bromodomain adjacent to zinc finger domain 2A [K15224]
  Ruvbl1 (103730346): RuvB like AAA ATPase 1 [K04499; EC 5.6.2.4]
  Actg1 (103730387): actin gamma 1 [K05692]
  Ing3 (103730608): inhibitor of growth family member 3 [K11319]
  Rbbp4 (103730891): RB binding protein 4, chromatin remodeling factor [K10752]
  Baz1a (103731420): bromodomain adjacent to zinc finger domain 1A [K11655]
  Smarcc1 (103732182): SWI/SNF related, matrix associated, actin dependent regulator of chromatin subfamily c member 1 [K11649]
  103733094: histone H2A type 1 [K11251]
  103733098: histone H2A type 1 [K11251]
  103733101: histone H2A type 1 [K11251]
  103733108: histone H2A type 1-like [K11251]
  103733115: histone H2A type 1 [K11251]
  103733117: histone H2A type 1 [K11251]
  103733127: histone H2A type 1-H-like [K11251]
  103733143: histone H2A, sperm-like [K11251]
  Znhit1 (103733493): zinc finger HIT-type containing 1 [K11663]
  Actl6b (103733510): actin like 6B [K11652]
  Morf4l2 (103733568): mortality factor 4 like 2 [K11342]
  Hdac2 (103733778): histone deacetylase 2 [K06067; EC 3.5.1.98]
  103734158: histone H2A-Bbd type 1-like [K11251]
  Pole3 (103734520): DNA polymerase epsilon 3, accessory subunit [K02326; EC 2.7.7.7]
  Smarca4 (103734566): SWI/SNF related, matrix associated, actin dependent regulator of chromatin, subfamily a, member 4 [K11647; EC 5.6.2.-]
  103734994: histone H2A.V [K11251]
  Brd8 (103735161): bromodomain containing 8 [K11321]
  Smarce1 (103735814): SWI/SNF related, matrix associated, actin dependent regulator of chromatin, subfamily e, member 1 [K11651]
  Mbd2 (103736214): methyl-CpG binding domain protein 2 [K11590]
  Bicral (103736266): GLTSCR1 like [K25613]
  Mta3 (103736389): metastasis associated 1 family member 3 [K11660]
  Uchl5 (103736709): ubiquitin C-terminal hydrolase L5 [K05610; EC 3.4.19.12]
  Arid1a (103737119): AT-rich interaction domain 1A [K11653]
  Mbd3 (103737316): methyl-CpG binding domain protein 3 [K11591]
  Mta2 (103737685): metastasis associated 1 family member 2 [K11660]
  103738201: cyclin-dependent kinase 2-associated protein 1 [K26454]
  Actl6a (103738591): actin like 6A [K11340]
  Cdk2ap1 (103739035): cyclin dependent kinase 2 associated protein 1 [K26454]
  Bcl7a (103739060): BCL tumor suppressor 7A [K25605]
  Arid1b (103739322): AT-rich interaction domain 1B [K11653]
  Smarcb1 (103740070): SWI/SNF related, matrix associated, actin dependent regulator of chromatin, subfamily b, member 1 [K11648]
  Arid2 (103740641): AT-rich interaction domain 2 [K11765]
  103740921: mortality factor 4-like protein 2 [K11342]
  Bptf (103740930): bromodomain PHD finger transcription factor [K11728]
  Ss18l1 (103742231): SS18L1, nBAF chromatin remodeling complex subunit [K15623]
  Mrgbp (103742243): MRG domain binding protein [K11343]
  Phf10 (103742339): PHD finger protein 10 [K22197]
  Smarca5 (103742389): SWI/SNF related, matrix associated, actin dependent regulator of chromatin, subfamily a, member 5 [K11654; EC 5.6.2.-]
  103742644: histone H2A type 2-A [K11251]
  103742646: histone H2A type 2-A-like [K11251]
  103742651: histone H2A type 2-C [K11251]
  103742652: histone H2A type 2-B [K11251]
  Rsf1 (103743003): remodeling and spacing factor 1 [K11657]
  Ruvbl2 (103743643): RuvB like AAA ATPase 2 [K11338; EC 5.6.2.3]
  Dmap1 (103743871): DNA methyltransferase 1 associated protein 1 [K11324]
  Ino80d (103744429): INO80 complex subunit D [K11668]
  Smarcd2 (103744749): SWI/SNF related, matrix associated, actin dependent regulator of chromatin, subfamily d, member 2 [K11650]
  Ino80 (103744927): INO80 complex subunit [K11665; EC 5.6.2.-]
  Smarcd3 (103745317): SWI/SNF related, matrix associated, actin dependent regulator of chromatin, subfamily d, member 3 [K11650]
  Mcrs1 (103745595): microspherule protein 1 [K11674]
  Ss18 (103745685): SS18, nBAF chromatin remodeling complex subunit [K15623]
  Cecr2 (103745891): cat eye syndrome critical region protein 2 [K25830]
  Hdac1 (103745919): histone deacetylase 1 [K06067; EC 3.5.1.98]
  103746136: core histone macro-H2A.1 [K11251]
  Baz1b (103746252): bromodomain adjacent to zinc finger domain 1B [K11658]
  Bcl7b (103746254): BCL tumor suppressor 7B [K25605]
  Smarcc2 (103746508): SWI/SNF related, matrix associated, actin dependent regulator of chromatin subfamily c member 2 [K11649]
  Smarcd1 (103746542): SWI/SNF related, matrix associated, actin dependent regulator of chromatin, subfamily d, member 1 [K11650]
  103746567: histone H2A-Bbd type 1-like [K11251]
  Actr5 (103747236): ARP5 actin-related protein 5 homolog [K11672]
  Dpf3 (103747397): double PHD fingers 3 [K22198]
  Meaf6 (103747687): MYST/Esa1 associated factor 6 [K11344]
  103747948: histone H2A-Bbd type 1-like [K11251]
  103747949: histone H2A-Bbd type 1-like [K11251]
  Epc1 (103748006): enhancer of polycomb homolog 1 [K11322]
  Chrac1 (103748423): chromatin accessibility complex 1 [K11656]
  Actr6 (103748501): ARP6 actin-related protein 6 homolog [K11662]
  Actb (103748659): actin beta [K05692]
  Pbrm1 (103749007): polybromo 1 [K11757]
  Actr8 (103749027): ARP8 actin-related protein 8 homolog [K11673]
  Nfrkb (103749256): nuclear factor related to kappaB binding protein [K11671]
  Rbbp7 (103749344): RB binding protein 7, chromatin remodeling factor [K11659]
  103749476: histone H2A type 1-D-like [K11251]
  Brd9 (103749667): bromodomain containing 9 [K22184]
  103750271: SWI\/SNF-related matrix-associated actin-dependent regulator of chromatin subfamily E member 1-like [K11651]
  Ino80c (103750587): INO80 complex subunit C [K11667]
  Ep400 (103750606): E1A binding protein p400 [K11320; EC 5.6.2.-]
  Dpf1 (103750701): double PHD fingers 1 [K22198]
  Gatad2b (103751738): GATA zinc finger domain containing 2B [K23194]
  Bacc1 (103752171): chromosome unknown C17orf49 homolog [K23406]
  Chd3 (103752235): chromodomain helicase DNA binding protein 3 [K11642; EC 5.6.2.-]
  103752318: histone H2A.J [K11251]

The pathway described above: ATP-dependent chromatin remodeling - Nannospalax galili (Upper Galilee mountains blind mole rat)
KEGG pathway ngi03082
Class: Genetic Information Processing > Chromosome
